Organism: Polymorphospora rubra. Proteins placed by automatic annotation (unreviewed entries).

Other members. Genes: Prubr_32900 (A0A810N244)

Pathway: protein glycosylation (protein modification) in Polymorphospora rubra.
